Pathway: O-Antigen nucleotide sugar biosynthesis - Betaproteobacteria bacterium GR16-43
KEGG pathway beba00541
Organism: Betaproteobacteria bacterium GR16-43 (Prokaryotes > Bacteria > Betaproteobacteria > unclassified Betaproteobacteria)
Genes are placed on KEGG's reference pathway by orthology. The organism may not use every step.
Class: Metabolism > Glycan biosynthesis and metabolism

[ADP-LDmanHep biosynthesis, sedoheptulose-7P => ADP-LDmanHep (module M00064, complete in this genome)]
1) Sedoheptulose 7-phosphate <=> D-glycero-beta-D-manno-Heptose 7-phosphate (R05645, EC 5.3.1.28). Catalysed by D-sedoheptulose 7-phosphate isomerase: BWI17_01600.
2) D-glycero-beta-D-manno-Heptose 7-phosphate => D-glycero-beta-D-manno-Heptose 1,7-bisphosphate. ATP + D-glycero-beta-D-manno-Heptose 7-phosphate <=> ADP + D-glycero-beta-D-manno-Heptose 1,7-bisphosphate (R05646, EC 2.7.1.167). Catalysed by D-glycero-beta-D-manno-heptose-7-phosphate kinase: BWI17_13705.
3) D-glycero-beta-D-manno-Heptose 1,7-bisphosphate => D-glycero-beta-D-manno-Heptose 1-phosphate. D-glycero-beta-D-manno-Heptose 1,7-bisphosphate + H2O <=> D-glycero-beta-D-manno-Heptose 1-phosphate + Orthophosphate (R05647, EC 3.1.3.82). Catalysed by D-glycero-D-manno-heptose 1,7-bisphosphate phosphatase: BWI17_03180.
4) D-glycero-beta-D-manno-Heptose 1-phosphate => ADP-D-glycero-beta-D-manno-heptose. ATP + D-glycero-beta-D-manno-Heptose 1-phosphate <=> Diphosphate + ADP-D-glycero-beta-D-manno-heptose (R05644, EC 2.7.7.70). Catalysed by D-glycero-beta-D-manno-heptose 1-phosphate adenylyltransferase: BWI17_01655.
5) ADP-D-glycero-beta-D-manno-heptose <=> ADP-L-glycero-beta-D-manno-heptose (R05176, EC 5.1.3.20). Catalysed by ADP-L-glycero-D-manno-heptose 6-epimerase: BWI17_13710.

[CMP-KDO biosynthesis, ribulose-5P => CMP-KDO (module M00063, complete in this genome)]
1) D-Ribulose 5-phosphate <=> D-Arabinose 5-phosphate. D-Arabinose 5-phosphate <=> D-Ribulose 5-phosphate (R01530, EC 5.3.1.13). Catalysed by arabinose-5-phosphate isomerase: BWI17_04955.
2) D-Arabinose 5-phosphate => 3-Deoxy-D-manno-octulosonate 8-phosphate. 3-Deoxy-D-manno-octulosonate 8-phosphate + Orthophosphate <=> Phosphoenolpyruvate + D-Arabinose 5-phosphate + H2O (R03254, EC 2.5.1.55). Catalysed by 2-dehydro-3-deoxyphosphooctonate aldolase (KDO 8-P synthase): BWI17_10255.
3) 3-Deoxy-D-manno-octulosonate 8-phosphate => 3-Deoxy-D-manno-octulosonate. 3-Deoxy-D-manno-octulosonate 8-phosphate + H2O <=> 3-Deoxy-D-manno-octulosonate + Orthophosphate (R03350, EC 3.1.3.45). Catalysed by 3-deoxy-D-manno-octulosonate 8-phosphate phosphatase (KDO 8-P phosphatase): BWI17_04950.
4) 3-Deoxy-D-manno-octulosonate => CMP-3-deoxy-D-manno-octulosonate. CTP + 3-Deoxy-D-manno-octulosonate <=> Diphosphate + CMP-3-deoxy-D-manno-octulosonate (R03351, EC 2.7.7.38). Catalysed by 3-deoxy-manno-octulosonate cytidylyltransferase (CMP-KDO synthetase): BWI17_10705.

[dTDP-L-Rha biosynthesis, Glc-1P => dTDP-L-Rha (module M00793, complete in this genome)]
1) D-Glucose 1-phosphate => dTDP-glucose. dTTP + D-Glucose 1-phosphate <=> Diphosphate + dTDP-glucose (R02328, EC 2.7.7.24). Catalysed by glucose-1-phosphate thymidylyltransferase: BWI17_04985.
2) dTDP-glucose => dTDP-4-oxo-6-deoxy-D-glucose. dTDP-glucose <=> dTDP-4-oxo-6-deoxy-D-glucose + H2O (R06513, EC 4.2.1.46). Catalysed by dTDP-glucose 4,6-dehydratase: BWI17_04990.
3) dTDP-4-oxo-6-deoxy-D-glucose <=> dTDP-4-dehydro-beta-L-rhamnose (R06514, EC 5.1.3.13). Catalysed by dTDP-4-dehydrorhamnose 3,5-epimerase: BWI17_04980.
4) dTDP-4-dehydro-beta-L-rhamnose => dTDP-L-rhamnose. dTDP-L-rhamnose + NADP+ <=> dTDP-4-dehydro-beta-L-rhamnose + NADPH + H+ (R02777, EC 1.1.1.133). Catalysed by dTDP-4-dehydrorhamnose reductase: BWI17_04975.

[Und-P-alpha-L-Ara4N biosynthesis, UDP-Glc => UDP-L-Ara4FN => Und-P-alpha-L-Ara4N (module M00761, partly present)]
1) UDP-glucose => UDP-glucuronate. UDP-glucose + H2O + 2 NAD+ <=> UDP-glucuronate + 2 NADH + 2 H+ (R00286, EC 1.1.1.22). Catalysed by UDPglucose 6-dehydrogenase: BWI17_13700.
2) UDP-glucuronate => UDP-L-Ara4O. Reaction R07658. No gene is listed for this step.
3) UDP-L-Ara4O => UDP-L-Ara4N. Reaction R07659. No gene is listed for this step.
4) UDP-L-Ara4N => UDP-L-Ara4FN. Reaction R07660. No gene is listed for this step.
5) UDP-L-Ara4FN => Undecaprenyl phosphate alpha-L-Ara4FN. UDP-L-Ara4FN + di-trans,poly-cis-Undecaprenyl phosphate <=> Undecaprenyl phosphate alpha-L-Ara4FN + UDP (R07661, EC 2.4.2.53). Catalysed by undecaprenyl-phosphate 4-deoxy-4-formamido-L-arabinose transferase: BWI17_13790.
6) Undecaprenyl phosphate alpha-L-Ara4FN => Undecaprenyl phosphate alpha-L-Ara4N. Undecaprenyl phosphate alpha-L-Ara4FN + H2O <=> Undecaprenyl phosphate alpha-L-Ara4N + Formate (R07662, EC 3.5.1.-). Catalysed by undecaprenyl phosphate-alpha-L-ara4FN deformylase: BWI17_16570.

[GDP-DDmanHep biosynthesis, sedoheptulose-7P => GDP-DDmanHep (module M01028, partly present)]
1) Sedoheptulose 7-phosphate <=> D-glycero-alpha-D-manno-Heptose 7-phosphate (R09769, EC 5.3.1.28). Catalysed by D-sedoheptulose 7-phosphate isomerase: BWI17_01600.
2) D-glycero-alpha-D-manno-Heptose 7-phosphate => D-glycero-alpha-D-manno-Heptose 1,7-bisphosphate. Reaction R09770. No gene is listed for this step.
3) D-glycero-alpha-D-manno-Heptose 1,7-bisphosphate => D-glycero-alpha-D-manno-Heptose 1-phosphate. D-glycero-alpha-D-manno-Heptose 1,7-bisphosphate + H2O <=> D-glycero-alpha-D-manno-Heptose 1-phosphate + Orthophosphate (R09771, EC 3.1.3.83). Catalysed by D-glycero-D-manno-heptose 1,7-bisphosphate phosphatase: BWI17_03180.
4) D-glycero-alpha-D-manno-Heptose 1-phosphate => GDP-D-glycero-alpha-D-manno-heptose. Reaction R09772. No gene is listed for this step.

[Further reactions]
CDP-4-dehydro-6-deoxy-D-glucose => CDP-4-dehydro-3,6-dideoxy-D-glucose. CDP-4-dehydro-3,6-dideoxy-D-glucose + NAD+ + H2O <=> CDP-4-dehydro-6-deoxy-D-glucose + NADH + H+ (R03391, EC 1.17.1.1). Catalysed by CDP-4-dehydro-6-deoxyglucose reductase, E3: BWI17_05805.
CDP-4-dehydro-6-deoxy-D-glucose => CDP-4-dehydro-3,6-dideoxy-D-glucose. CDP-4-dehydro-3,6-dideoxy-D-glucose + NADP+ + H2O <=> CDP-4-dehydro-6-deoxy-D-glucose + NADPH + H+ (R03392, EC 1.17.1.1). Catalysed by CDP-4-dehydro-6-deoxyglucose reductase, E3: BWI17_05805.
dTDP-4-oxo-6-deoxy-D-glucose => dTDP-4-amino-4,6-dideoxy-D-galactose. dTDP-4-amino-4,6-dideoxy-D-galactose + 2-Oxoglutarate <=> dTDP-4-oxo-6-deoxy-D-glucose + L-Glutamate (R04438, EC 2.6.1.59). Catalysed by dTDP-4-amino-4,6-dideoxygalactose transaminase: BWI17_08175.
D-Mannose 1-phosphate <=> GDP-mannose. GTP + D-Mannose 1-phosphate <=> Diphosphate + GDP-mannose (R00885, EC 2.7.7.13). Catalysed by mannose-1-phosphate guanylyltransferase / mannose-6-phosphate isomerase: BWI17_12800.
D-Glucose 1-phosphate <=> UDP-glucose. UTP + D-Glucose 1-phosphate <=> Diphosphate + UDP-glucose (R00289, EC 2.7.7.9). Catalysed by UTP--glucose-1-phosphate uridylyltransferase: BWI17_22145.
N-Acetyl-alpha-D-glucosamine 1-phosphate => UDP-N-acetyl-alpha-D-glucosamine. UTP + N-Acetyl-alpha-D-glucosamine 1-phosphate <=> Diphosphate + UDP-N-acetyl-alpha-D-glucosamine (R00416, EC 2.7.7.23). Catalysed by bifunctional UDP-N-acetylglucosamine pyrophosphorylase / glucosamine-1-phosphate N-acetyltransferase: BWI17_05400.

[Modules complete in this genome]
CMP-KDO biosynthesis, ribulose-5P => CMP-KDO (M00063)
ADP-LDmanHep biosynthesis, sedoheptulose-7P => ADP-LDmanHep (M00064)
dTDP-L-Rha biosynthesis, Glc-1P => dTDP-L-Rha (M00793)
